Methylglyoxal Metabolism in Prolixibacter bellariivorans ATCC BAA 1284
Subsystem of EMBL GEMs Prolixibacter bellariivorans ATCC BAA 1284, a genome-scale metabolic model of Prolixibacter bellariivorans ATCC BAA 1284. It holds 3 reactions and 4 genes.
The model file names no subsystems; reactions are grouped by the subsystem or pathway that their identifiers have in BiGG, VMH, KEGG or MetaCyc, so a group may be only a fragment of its pathway.

reaction | equation | compartment | EC | gene rule | PMID
Hydroxyacylglutathione hydrolase | H2O + (R)-S-Lactoylglutathione -> Reduced glutathione + H+ + D-Lactate | cytosol | 3.1.2.6 | WP_025863236.1 | -
Methylglyoxal synthase | Dihydroxyacetone phosphate -> Methylglyoxal + Phosphate | cytosol | 4.2.3.3 | WP_025865243.1 or WP_025865422.1 (can also be spontaneous) | -
Aldose reductase (methylglyoxal) | H+ + Methylglyoxal + Nicotinamide adenine dinucleotide phosphate - reduced -> Acetol + Nicotinamide adenine dinucleotide phosphate | cytosol | 1.1.1.- | WP_025862675.1 | -

Genes: WP_025862675.1, WP_025863236.1, WP_025865243.1, WP_025865422.1